Glycolysis / Gluconeogenesis in Mycoplasma spumans ATCC 19526
Subsystem of EMBL GEMs Mycoplasma spumans ATCC 19526, a genome-scale metabolic model of Mycoplasma spumans ATCC 19526. It holds 12 reactions and 11 genes.
The model file names no subsystems; reactions are grouped by the subsystem or pathway that their identifiers have in BiGG, VMH, KEGG or MetaCyc, so a group may be only a fragment of its pathway.

- D-Glycerate 2-phosphate <-> H2O + Phosphoenolpyruvate in the cytosol. Enolase (EC 4.2.1.11), encoded by WP_027122521.1.
- ADP + H+ + Phosphoenolpyruvate -> ATP + Pyruvate in the cytosol. Pyruvate kinase (EC 2.7.1.40), encoded by WP_027122772.1.
- L-Lactate + Nicotinamide adenine dinucleotide <-> H+ + Nicotinamide adenine dinucleotide - reduced + Pyruvate in the cytosol. L-lactate dehydrogenase (EC 1.1.1.27), encoded by WP_027122824.1.
- D-Glycerate 2-phosphate <-> 3-Phospho-D-glycerate in the cytosol. Phosphoglycerate mutase (EC 5.4.2.12), encoded by WP_027122502.1.
- 3-Phospho-D-glycerate + ATP <-> 3-Phospho-D-glyceroyl phosphate + ADP in the cytosol. Phosphoglycerate kinase (EC 2.7.2.3), encoded by WP_027122938.1.
- Glyceraldehyde 3-phosphate + Nicotinamide adenine dinucleotide + Phosphate <-> 3-Phospho-D-glyceroyl phosphate + H+ + Nicotinamide adenine dinucleotide - reduced in the cytosol. Glyceraldehyde-3-phosphate dehydrogenase (EC 1.2.1.59), encoded by WP_027122960.1.
- D-Fructose 1,6-bisphosphate <-> Dihydroxyacetone phosphate + Glyceraldehyde 3-phosphate in the cytosol. Fructose-bisphosphate aldolase (EC 4.1.2.13), encoded by WP_036476185.1.
- Dihydroxyacetone phosphate <-> Glyceraldehyde 3-phosphate in the cytosol. Triose-phosphate isomerase (EC 5.3.1.1), encoded by WP_027122922.1 or WP_027122938.1.
- D-Glucose 6-phosphate + H2O -> D-Glucose + Phosphate in the cytosol. Glucose-6-phosphate phosphatase (EC 3.1.3.9), encoded by WP_027122955.1 or WP_036476130.1.
- ATP + D-Glucose -> ADP + D-Glucose 6-phosphate + H+ in the cytosol. Hexokinase (D-glucose:ATP) (EC 2.7.1.2), no gene assigned.
- D-Glucose 6-phosphate <-> D-Fructose 6-phosphate in the cytosol. Glucose-6-phosphate isomerase (EC 5.3.1.9), encoded by WP_027122823.1.
- ATP + D-Fructose 6-phosphate -> ADP + D-Fructose 1,6-bisphosphate + H+ in the cytosol. Phosphofructokinase (EC 2.7.1.11), no gene assigned.

Genes: WP_027122521.1, WP_036476185.1, WP_027122955.1, WP_036476130.1, WP_027122960.1, WP_027122824.1, WP_027122823.1, WP_027122938.1, WP_027122502.1, WP_027122772.1, WP_027122922.1